Amino sugar and nucleotide sugar metabolism in unclassified Muribaculaceae (metagenomic species pangenome msp_0684)
Subsystem of Gut microbiome atlas model msp_0684, a genome-scale metabolic model of unclassified Muribaculaceae (metagenomic species pangenome msp_0684). It holds 19 reactions.
The model file names no subsystems; reactions are grouped by the subsystem or pathway that their identifiers have in BiGG, VMH, KEGG or MetaCyc, so a group may be only a fragment of its pathway.

reaction | equation | compartment | EC | gene rule | PMID
Hexosaminidase | H2O + Chitobiose -> 2 N-Acetyl-D-glucosamine | cytosol | 3.2.1.52 | - | -
N-Acyl-D-glucosamine 2-epimerase | N-Acetyl-D-glucosamine <-> N-Acetyl-D-mannosamine | cytosol | 5.1.3.8 | - | -
N-Acetylneuraminate pyruvate-lyase (pyruvate-phosphorylating) | H2O + Phosphoenolpyruvate + N-Acetyl-D-mannosamine -> Phosphate + H+ + Neu5Ac | cytosol | 2.5.1.56, 4.1.3.19 | - | -
CTP:N-acylneuraminate cytidylyltransferase | CTP + Neu5Ac -> PPi + CMP-N-acetylneuraminate | cytosol | 2.7.7.43 | - | -
N-Acetylneuraminate pyruvate-lyase | Neu5Ac <-> Pyruvate + N-Acetyl-D-mannosamine | cytosol | 4.1.3.3 | - | -
ATP:D-glucosamine phosphotransferase | ATP + GLUM -> ADP + D-Glucosamine phosphate | cytosol | 2.7.1.1, 2.7.1.8 | - | -
Acetyl-CoA:D-glucosamine-6-phosphate N-acetyltransferase | Acetyl-CoA + D-Glucosamine phosphate -> CoA + H+ + N-Acetyl-D-glucosamine 6-phosphate | cytosol | 2.3.1.4 | - | -
D-Glucosamine 1-phosphate 1,6-phosphomutase | D-Glucosamine1-phosphate <-> D-Glucosamine phosphate | cytosol | 5.4.2.10, 5.4.2.2 | - | -
CTP:N-acylneuraminate cytidylyltransferase | CTP + NeuNGc -> PPi + CMP-NeuNGc | cytosol | 2.7.7.43 | - | -
N-Acetylneuraminate 9-phosphate pyruvate-lyase | H2O + Phosphoenolpyruvate + N-Acetylmannosamine 6-phosphate -> Phosphate + H+ + N-Acetylneuraminate 9-phosphate | cytosol | 2.5.1.56, 2.5.1.57 | - | -
Acetyl-CoA:D-glucosamine-1-phosphate N-acetyltransferase | Acetyl-CoA + D-Glucosamine1-phosphate -> CoA + H+ + N-Acetyl-D-glucosamine1-phosphate | cytosol | 2.3.1.157, 2.3.1.4 | - | -
UTP:N-acetyl-alpha-D-glucosamine-1-phosphate uridylyltransferase | UTP + N-Acetyl-D-glucosamine1-phosphate <-> PPi + UDP-N-acetylglucosamine | cytosol | 2.7.7.23 | - | -
UDP-N-acetyl-D-glucosamine 4-epimerase | UDP-N-acetylglucosamine <-> UDP-N-acetyl-D-galactosamine | cytosol | 5.1.3.7 | - | -
UDP-N-acetyl-D-glucosamine 2-epimerase | UDP-N-acetylglucosamine <-> UDP-N-acetyl-D-mannosamine | cytosol | 5.1.3.14 | - | -
rxn01953 | H2O + UDP-N-acetyl-D-mannosamine -> UDP + N-Acetyl-D-mannosamine | cytosol | 3.1.4.-, 5.1.3.14 | - | -
Phosphoenolpyruvate:UDP-N-acetyl-D-glucosamine | UDP-N-acetylglucosamine + Phosphoenolpyruvate <-> Phosphate + H+ + UDP-N-acetylglucosamine enolpyruvate | cytosol | 2.5.1.7 | - | -
UDP-N-acetylmuramate:NADP+ oxidoreductase | NADH + H+ + UDP-N-acetylglucosamine enolpyruvate -> NAD + UDP-MurNAc | cytosol | 1.1.1.158 | - | -
UDP-N-acetylmuramate:NADP+ oxidoreductase | NADPH + H+ + UDP-N-acetylglucosamine enolpyruvate -> NADP + UDP-MurNAc | cytosol | 1.1.1.158 | - | -
rxn07476 | Undecaprenylphosphate + UDP-L-Ara4FN <-> UDP + Undecaprenyl phosphate alpha-L-Ara4FN | cytosol | 2.7.8.- | - | -